A KEGG organism pathway
Organism: Serratia liquefaciens (Prokaryotes > Bacteria > Enterobacteria > Serratia)
Genes are placed on KEGG's reference pathway by orthology. The organism may not use every step.
Only part of this genome's gene assignments is listed here.

Interactions and regulation (reference wiring, genes placed by orthology)
* Orthophosphate is linked to phoR (relation type not given).
* Nitrate/Nitrite is linked to M495_14945 [narX] and M495_17990 [narQ] (relation type not given).
* Magnesium cation is linked to M495_09850 [phoQ] (relation type not given).
* Polymyxin B is linked to M495_09850 [phoQ] (relation type not given).
* Potassium cation is linked to envZ (relation type not given).
* envZ activates ompR by phosphorylation.
* ompR induces expression of M495_16730 [ompC] and M495_08170 [ompF].
* D-Glucose 6-phosphate is linked to M495_00485 [uhpC] (relation type not given).
* M495_00485 [uhpC] activates M495_00480 [uhpB].
* M495_21780 [mzrA] activates envZ.
* D-Glucose is linked to the complex of M495_16755 [rcsC] + rcsF (relation type not given).
* The complex of M495_16755 [rcsC] + rcsF activates M495_16745 [rcsD] by phosphorylation.
* M495_16745 [rcsD] activates rcsA by phosphorylation.
* Fe3+ is linked to M495_01710 [basS] (relation type not given).
* M495_01710 [basS] activates M495_01715 [basR] by phosphorylation.
* M495_01715 [basR] induces expression of M495_10675 [arnB].
* Copper is linked to M495_07055 [cusS]/M495_16085 [cusS] (relation type not given).
* M495_07055 [cusS]/M495_16085 [cusS] activates M495_16080 [cusR] by phosphorylation.
* M495_16080 [cusR] induces expression of M495_17260 [cusC], M495_17255 [cusB] and M495_17250 [cusA].
* Trimethylamine N-oxide is linked to M495_01300 [torS] (relation type not given).
* Potassium cation activates M495_05595 [kdpD].
* M495_05595 [kdpD] activates M495_05590 [kdpE] by phosphorylation.
* M495_05590 [kdpE] induces expression of M495_05605 [kdpB] and kdpF.
* Ubiquinone/Menaquinone/2-Demethylmenaquinone inhibits M495_21865 [arcB].
* M495_20820 [qseB] induces expression of fliA, M495_15380 [motA], M495_15390 [flhD] and M495_15385 [flhC].
* Nitrogen is linked to glnL (relation type not given).
* glnL activates glnG by phosphorylation.
* glnG induces expression of glnA.
* M495_18795 [glrK] activates M495_18785 [glrR] by phosphorylation.
* The complex of M495_15370 [cheA] + M495_01640 [tsr]/M495_15360 [tsr]/M495_06885 [mcp] activates M495_15340 [cheB] by phosphorylation.
* M495_15340 [cheB] inhibits M495_01640 [tsr]/M495_15360 [tsr]/M495_06885 [mcp] by demethylation.
* M495_15345 [cheR] activates M495_01640 [tsr]/M495_15360 [tsr]/M495_06885 [mcp] by methylation.
* Citrate is linked to M495_19430 [dpiB] (relation type not given).
* Fumarate is linked to M495_09480 [dcuS] (relation type not given).
* Tetrathionate is linked to M495_04555 [ttrS] (relation type not given).
* Pyruvate activates M495_17500 [pyrS].

Genes
* M495_07355: malate dehydrogenase [K00027; EC 1.1.1.38]
* M495_01405: fumarate reductase flavoprotein subunit [K00244; EC 1.3.5.1]
* M495_01400: fumarate reductase iron-sulfur subunit [K00245; EC 1.3.5.1]
* M495_01390: fumarate reductase subunit D [K00247]
* narZ (M495_14860): nitrate reductase A subunit alpha [K00370; EC 1.7.5.1, 1.7.99.-]
* narH (M495_14855): nitrate reductase A subunit beta [K00371; EC 1.7.5.1, 1.7.99.-]
* narI (M495_14845): nitrate reductase A subunit gamma [K00374; EC 1.7.5.1, 1.7.99.-]
* M495_05735: hypothetical protein [K00424; EC 7.1.1.7]
* M495_05725: cytochrome BD oxidase subunit I [K00425; EC 7.1.1.7]
* M495_14780: cytochrome D ubiquinol oxidase subunit I [K00425; EC 7.1.1.7]
* M495_05730: cytochrome BD oxidase subunit II [K00426; EC 7.1.1.7]
* M495_14785: ubiquinol oxidase subunit II, cyanide insensitive [K00426; EC 7.1.1.7]
* M495_15345: chemotaxis protein CheR [K00575; EC 2.1.1.80]
* M495_19760: PII uridylyl-transferase [K00990; EC 2.7.7.59]
* M495_07200: alkaline phosphatase [K01077; EC 3.1.3.1]
* M495_21040: glutaminase [K01425; EC 3.5.1.2]
* ampC (M495_11280): beta-lactamase [K01467; EC 3.5.2.6]
* kdpF (M495_05615): potassium-transporting ATPase KdpF subunit [K01545]
* M495_05605: potassium-transporting ATPase subunit B [K01547; EC 7.2.2.6]
* M495_16265: citrate lyase subunit alpha [K01643; EC 2.8.3.10]
* M495_16270: citrate lyase subunit beta [K01644; EC 4.1.3.34]
* M495_00635: UDP-N-acetylglucosamine 2-epimerase [K01791; EC 5.1.3.14]
* M495_16280: [citrate [pro-3S]-lyase] ligase [K01910; EC 6.2.1.22]
* glnA (M495_24415): glutamine synthetase [K01915; EC 6.3.1.2]
* M495_07430: polysaccharide export protein Wza [K01991]
* M495_14920: polysaccharide export protein Wza [K01991]
* M495_04475: phosphate ABC transporter substrate-binding protein [K02040]
* M495_24640: phosphate ABC transporter substrate-binding protein [K02040]
* dnaA (M495_00005): chromosomal replication initiator protein [K02313]
* M495_15385: AraC family transcriptional regulator [K02402]
* M495_15390: transcriptional regulator [K02403]
* fliA (M495_15125): RNA polymerase sigma factor FliA [K02405]
* wecC (M495_00640): UDP-N-acetyl-D-mannosamine dehydrogenase [K02472; EC 1.1.1.336]
* M495_15380: flagellar motor protein MotA [K02556]
* M495_06885: methyl-accepting chemotaxis protein [K03406]
* M495_15370: chemotaxis protein CheA [K03407; EC 2.7.13.3]
* M495_15340: chemotaxis protein [K03412; EC 3.1.1.61, 3.5.1.44]
* M495_01285: trimethylamine N-oxide reductase cytochrome C subunit [K03532]
* M495_16540: cytochrome C [K03532]
* M495_01275: hypothetical protein [K03533]
* M495_03310: serine endoprotease [K04771; EC 3.4.21.107]
* M495_01640: methyl-accepting chemotaxis protein [K05874]
* M495_15360: methyl-accepting chemotaxis protein [K05874]
* M495_16260: 2-(5''-triphosphoribosyl)-3'-dephospho-CoA synthase [K05964; EC 2.7.7.61]
* M495_16255: 2-(5''-triphosphoribosyl)-3'-dephospho-CoA synthase [K05966; EC 2.4.2.52]
* rcsF (M495_19580): RcsF protein [K06080]
* M495_03980: 5-hydroxyisourate hydrolase [K07127; EC 3.5.2.17]
* M495_07165: fimbrial protein [K07346]
* M495_10230: molecular chaperone [K07346]
* M495_07170: fimbrial protein [K07347]
* M495_10220: membrane protein [K07347]
* phoR (M495_04470): phosphate regulon sensor protein [K07636; EC 2.7.13.3]
* M495_09850: sensor protein PhoQ [K07637; EC 2.7.13.3]
* envZ (M495_23300): osmolarity sensor protein [K07638; EC 2.7.13.3]
* M495_12890: sensor protein RstB [K07639; EC 2.7.13.3]
* cpxA (M495_24145): histidine kinase [K07640; EC 2.7.13.3]
* M495_20340: sensory histidine kinase [K07641; EC 2.7.13.3]
* M495_18300: signal transduction histidine-protein kinase BaeS [K07642; EC 2.7.13.3]
* M495_01710: sensor protein BasS/PmrB [K07643; EC 2.7.13.3]
* M495_07055: histidine kinase [K07644; EC 2.7.13.3]
* M495_16085: hypothetical protein [K07644; EC 2.7.13.3]
* M495_05595: sensor protein KdpD [K07646; EC 2.7.13.3]
* M495_01300: hypothetical protein [K07647; EC 2.7.13.3]
* M495_21865: aerobic respiration control sensor protein ArcB [K07648; EC 2.7.13.3]
* M495_17155: signal transduction histidine kinase [K07649; EC 2.7.13.3]
* ompR (M495_23305): two-component system, OmpR family, phosphate regulon response regulator OmpR [K07659]
* M495_16080: transcriptional regulator [K07665]
* M495_20820: transcriptional regulator [K07666]
* M495_05590: transcriptional regulator [K07667]
* M495_14945: nitrate/nitrite sensor protein NarX [K07673; EC 2.7.13.3]
* M495_17990: nitrate/nitrite sensor protein NarQ [K07674; EC 2.7.13.3]
* M495_00480: sensory histidine kinase [K07675; EC 2.7.13.3]
* M495_16745: ATPase [K07676; EC 2.7.13.3]
* M495_16755: sensory histidine kinase [K07677; EC 2.7.13.3]
* M495_03315: sensory histidine kinase [K07678; EC 2.7.13.3]
* M495_19430: histidine kinase [K07700; EC 2.7.13.3]
* M495_09480: sensory histidine kinase [K07701; EC 2.7.13.3]
* glnL (M495_24420): nitrogen regulation protein NR(II) [K07708; EC 2.7.13.3]
* M495_18795: sensor histidine kinase [K07711; EC 2.7.13.3]
* glnG (M495_24425): two-component system, NtrC family, nitrogen regulation response regulator GlnG [K07712]
* M495_18785: response regulator [K07715]
* M495_01715: XRE family transcriptional regulator [K07771]
* rcsA (M495_15565): colanic acid capsular biosynthesis activation protein A [K07781]
* M495_00485: regulatory protein [K07783]
* M495_17250: cation transporter [K07787]
* M495_18285: multidrug transporter [K07788]
* M495_18290: multidrug transporter [K07789]
* M495_17180: tripartite tricarboxylate transporter TctA [K07793]
* M495_17175: membrane protein [K07794]
* M495_17170: tricarboxylic transport membrane protein [K07795]
* M495_17260: heavy metal RND transporter [K07796]
* M495_17255: cobalt transporter [K07798]
* M495_18280: multidrug transporter [K07799]
* M495_10675: UDP-4-amino-4-deoxy-L-arabinose-oxoglutarate aminotransferase [K07806; EC 2.6.1.87]
* M495_01280: trimethylamine N-oxide reductase I catalytic subunit [K07811; EC 1.7.2.3]
* M495_17515: membrane protein [K08177]
* M495_04570: tetrathionate reductase subunit A [K08357]
* M495_04560: tetrathionate reductase subunit B [K08358]
* M495_04565: tetrathionate reductase subunit C [K08359]
* M495_11690: D-alanyl-D-alanine dipeptidase [K08641; EC 3.4.13.22]
* M495_15915: acid phosphatase [K09474; EC 3.1.3.2]
* M495_22660: hypothetical protein [K09474; EC 3.1.3.2]
* M495_16730: hypothetical protein [K09475]
* M495_08170: outer membrane porin protein C [K09476]
* M495_16250: antiporter [K09477]
* M495_05425: amino acid transporter [K10001]
* M495_05415: glutamate\/aspartate transporter permease GltK [K10002]
* M495_05420: glutamate\/aspartate ABC transporter permease GltJ [K10003]
* artP (M495_05410): arginine ABC transporter ATP-binding protein [K10004; EC 7.4.2.1]
* M495_23095: transcriptional regulator [K10914]
* M495_00585: C4-dicarboxylate ABC transporter [K11103]
* M495_00410: C4-dicarboxylate ABC transporter substrate-binding protein [K11688]
* M495_00405: C4-dicarboxylate ABC transporter permease [K11690, K21393]
* tolC (M495_21450): outer membrane channel protein [K12340]
* M495_04555: histidine kinase [K13040; EC 2.7.13.3]
* M495_23765: enoyl-CoA hydratase [K13816]
* M495_06185: two-component system, LuxR family, response regulator FixJ [K14987]
* M495_07440: hypothetical protein [K16692; EC 2.7.10.3]
* M495_14915: tyrosine protein kinase [K16692; EC 2.7.10.3]
* M495_18005: multidrug transporter [K18324]
* M495_18295: transporter [K18326]
* M495_16130: outer membrane receptor FepA [K19611]
* M495_17675: outer membrane receptor FepA [K19611]
* M495_02285: carbon starvation protein CstA [K23676]
* M495_07435: hypothetical protein [K25307; EC 3.1.3.48]
* M495_21780: modulator protein [K25864]
* M495_10215: spore coat protein [K27078]
* M495_10235: spore coat protein U [K27078]
* M495_10240: spore coat protein U [K27078]
* M495_10245: spore coat protein [K27078]
* M495_17500: membrane protein [K27884; EC 2.7.13.3]

The pathway described above: Two-component system - Serratia liquefaciens
KEGG pathway slq02020
Class: Environmental Information Processing > Signal transduction
